Pathway: Bacterial secretion system - Terrisporobacter petrolearius
KEGG pathway tpet03070
Organism: Terrisporobacter petrolearius (Prokaryotes > Bacteria > Clostridia > Terrisporobacter)
The steps and any description are KEGG's general ones. This genome's genes are matched to them by orthology.
Class: Environmental Information Processing > Membrane transport

Gram-negative bacteria secrete a wide range of proteins whose functions include biogenesis of organelles, such as pilli and flagella, nutrient acquisition, virulence, and efflux of drugs and other toxins. Six distinct secretion systems have been shown to mediate protein export through the inner and outer membranes of Gram-negative bacteria. These pathways are highly conserved throughout the Gram-negative bacterial species. In Gram-positive bacteria, secreted proteins are commonly translocated across the single membrane by the Sec pathway or the two-arginine (Tat) pathway.

Genes
* secA (TPHSE_38720): preprotein translocase subunit SecA [K03070; EC 7.4.2.8]
* secE (TPHSE_01060): preprotein translocase subunit SecE [K03073]
* secY (TPHSE_01390): preprotein translocase subunit SecY [K03076]
* ffh (TPHSE_29450): signal recognition particle subunit SRP54 [K03106; EC 3.6.5.4]
* ftsY (TPHSE_29470): fused signal recognition particle receptor [K03110]
* yidC_2 (TPHSE_40220): YidC/Oxa1 family membrane protein insertase [K03217]
